Organism: Monodon monoceros. Proteins placed by automatic annotation (unreviewed entries).

Sub-pathway: L-glutamate 5-semialdehyde from L-glutamate
Step 2 of 2: glutamate-5-semialdehyde dehydrogenase (EC 1.2.1.41); glutamate 5-kinase (EC 2.7.2.11). Genes: ALDH18A1 (A0A8C6C1B1)
  L-glutamate 5-semialdehyde + phosphate + NADP(+) = L-glutamyl 5-phosphate + NADPH + H(+) [RHEA:19541]
  L-glutamate + ATP = L-glutamyl 5-phosphate + ADP [RHEA:14877]

Sub-pathway: L-glutamate 5-semialdehyde from L-ornithine
Step 1 of 1: ornithine aminotransferase (EC 2.6.1.13). Genes: OAT (A0A8C6CIF9)
  a 2-oxocarboxylate + L-ornithine = L-glutamate 5-semialdehyde + an L-alpha-amino acid [RHEA:13877]
  L-ornithine + 2-oxoglutarate = L-glutamate 5-semialdehyde + L-glutamate [RHEA:25160]

Sub-pathway: L-proline from L-glutamate 5-semialdehyde
Step 1 of 1: pyrroline-5-carboxylate reductase (EC 1.5.1.2). Genes: PYCR2 (A0A8C6B6Q1), PYCR1 (A0A8C6FCJ0)
  L-proline + NAD(+) = (S)-1-pyrroline-5-carboxylate + NADH + 2 H(+) [RHEA:14105]
  L-proline + NADP(+) = (S)-1-pyrroline-5-carboxylate + NADPH + 2 H(+) [RHEA:14109]
Step 1 of 1: pyrroline-5-carboxylate reductase (EC 1.5.1.2). Genes: PYCR2 (A0A8C6B609), PYCR3 (A0A8C6C4C1)
  L-proline + NADP(+) = (S)-1-pyrroline-5-carboxylate + NADPH + 2 H(+) [RHEA:14109]
  L-proline + NAD(+) = (S)-1-pyrroline-5-carboxylate + NADH + 2 H(+) [RHEA:14105]

Pathway: L-proline biosynthesis (amino-acid biosynthesis) in Monodon monoceros.
